A KEGG organism pathway
Organism: Mongoliitalea daihaiensis (Prokaryotes > Bacteria > Bacteroidota > Mongoliitalea)
The steps and any description are KEGG's general ones. This genome's genes are matched to them by orthology.

Reaction sequence 1
(1) Pyruvate + Thiamin diphosphate => 2-(alpha-Hydroxyethyl)thiamine diphosphate. Pyruvate + Thiamin diphosphate <=> 2-(alpha-Hydroxyethyl)thiamine diphosphate + CO2 (R00014, EC 1.2.4.1). Catalysed by pyruvate dehydrogenase E1 component subunit alpha: pdhA (IPZ59_07900); pyruvate dehydrogenase E1 component subunit beta: IPZ59_19000.
(2) 2-(alpha-Hydroxyethyl)thiamine diphosphate + Enzyme N6-(lipoyl)lysine <=> [Dihydrolipoyllysine-residue acetyltransferase] S-acetyldihydrolipoyllysine + Thiamin diphosphate (R03270, EC 1.2.4.1). Catalysed by pyruvate dehydrogenase E1 component subunit alpha: pdhA; pyruvate dehydrogenase E1 component subunit beta: IPZ59_19000.
(3) [Dihydrolipoyllysine-residue acetyltransferase] S-acetyldihydrolipoyllysine => Acetyl-CoA + Enzyme N6-(dihydrolipoyl)lysine. Acetyl-CoA + Enzyme N6-(dihydrolipoyl)lysine <=> CoA + [Dihydrolipoyllysine-residue acetyltransferase] S-acetyldihydrolipoyllysine (R02569, EC 2.3.1.12). Catalysed by pyruvate dehydrogenase E2 component (dihydrolipoyllysine-residue acetyltransferase): IPZ59_10415.
Alternative to steps 1-3: Pyruvate => Acetyl-CoA. Pyruvate + CoA + NAD+ <=> Acetyl-CoA + CO2 + NADH + H+ (R00209, EC 1.2.1.104). Catalysed by pyruvate dehydrogenase E1 component subunit alpha: pdhA; pyruvate dehydrogenase E1 component subunit beta: IPZ59_19000; dihydrolipoyl dehydrogenase: lpdA (IPZ59_07860), lpdA (IPZ59_09575); pyruvate dehydrogenase E2 component (dihydrolipoyllysine-residue acetyltransferase): IPZ59_10415.
(4) Enzyme N6-(dihydrolipoyl)lysine <=> Enzyme N6-(lipoyl)lysine. Enzyme N6-(dihydrolipoyl)lysine + NAD+ <=> Enzyme N6-(lipoyl)lysine + NADH + H+ (R07618, EC 1.8.1.4). Catalysed by dihydrolipoyl dehydrogenase: lpdA.

Reaction sequence 2
(1) Octanoyl-[acp] => [Lipoyl-carrier protein E2]-N6-octanoyl-L-lysine. Octanoyl-[acp] + Lipoyl-carrier protein E2 <=> [Lipoyl-carrier protein E2]-N6-octanoyl-L-lysine + Acyl-carrier protein (R12427, EC 2.3.1.181). Catalysed by lipoyl(octanoyl) transferase: lipB (IPZ59_02060).
(2) [Lipoyl-carrier protein E2]-N6-octanoyl-L-lysine => Enzyme N6-(dihydrolipoyl)lysine. [Lipoyl-carrier protein E2]-N6-octanoyl-L-lysine + [Fe-S] cluster scaffold protein carrying a [4Fe-4S]2+ cluster + 2 S-Adenosyl-L-methionine + 2 Reduced [2Fe-2S] ferredoxin + 8 H+ <=> Enzyme N6-(dihydrolipoyl)lysine + [Fe-S] cluster scaffold protein + 2 Hydrogen sulfide + 4 Fe2+ + 2 L-Methionine + 2 5'-Deoxyadenosine + 2 Oxidized [2Fe-2S] ferredoxin (R12423, EC 2.8.1.8). Catalysed by lipoyl synthase: lipA (IPZ59_02820).
(3) From the substrate of step 1: Octanoyl-[acp] => [Glycine cleavage system H]-N6-octanoyl-L-lysine. Octanoyl-[acp] + Glycine cleavage system H <=> [Glycine cleavage system H]-N6-octanoyl-L-lysine + Acyl-carrier protein (R12428, EC 2.3.1.181). Catalysed by lipoyl(octanoyl) transferase: lipB.
(4) [Glycine cleavage system H]-N6-octanoyl-L-lysine => Dihydrolipoylprotein. [Glycine cleavage system H]-N6-octanoyl-L-lysine + [Fe-S] cluster scaffold protein carrying a [4Fe-4S]2+ cluster + 2 S-Adenosyl-L-methionine + 2 Reduced [2Fe-2S] ferredoxin + 8 H+ <=> Dihydrolipoylprotein + [Fe-S] cluster scaffold protein + 2 Hydrogen sulfide + 4 Fe2+ + 2 L-Methionine + 2 5'-Deoxyadenosine + 2 Oxidized [2Fe-2S] ferredoxin (R12424, EC 2.8.1.8). Catalysed by lipoyl synthase: lipA.

Reaction sequence 3
(1) Glycine + Lipoylprotein <=> [Protein]-S8-aminomethyldihydrolipoyllysine + CO2 (R03425, EC 1.4.4.2). Catalysed by glycine cleavage system P protein (glycine dehydrogenase): gcvP (IPZ59_02810).
(2) [Protein]-S8-aminomethyldihydrolipoyllysine + Tetrahydrofolate <=> Dihydrolipoylprotein + 5,10-Methylenetetrahydrofolate + Ammonia (R04125, EC 2.1.2.10). Catalysed by glycine cleavage system T protein (aminomethyltransferase): gcvT (IPZ59_10955).
(3) Dihydrolipoylprotein <=> Lipoylprotein. Dihydrolipoylprotein + NAD+ <=> Lipoylprotein + NADH + H+ (R03815, EC 1.8.1.4). Catalysed by dihydrolipoyl dehydrogenase: lpdA.
(4) From the substrate of step 2: Glycine + Tetrahydrofolate => Ammonia + 5,10-Methylenetetrahydrofolate. Glycine + Tetrahydrofolate + NAD+ <=> 5,10-Methylenetetrahydrofolate + Ammonia + CO2 + NADH + H+ (R01221, EC 1.4.1.27). Catalysed by glycine cleavage system P protein (glycine dehydrogenase): gcvP; dihydrolipoyl dehydrogenase: lpdA; glycine cleavage system T protein (aminomethyltransferase): gcvT; glycine cleavage system H protein: gcvH (IPZ59_10680).

Further reactions
2-Oxoglutarate + Thiamin diphosphate => 3-Carboxy-1-hydroxypropyl-ThPP. 2-Oxoglutarate + Thiamin diphosphate <=> 3-Carboxy-1-hydroxypropyl-ThPP + CO2 (R00621, EC 1.2.4.2). Catalysed by 2-oxoglutarate dehydrogenase E1 component: IPZ59_07850.
3-Carboxy-1-hydroxypropyl-ThPP + Enzyme N6-(lipoyl)lysine <=> [Dihydrolipoyllysine-residue succinyltransferase] S-succinyldihydrolipoyllysine + Thiamin diphosphate (R03316, EC 1.2.4.2). Catalysed by 2-oxoglutarate dehydrogenase E1 component: IPZ59_07850.
Links Thiamin diphosphate + 3-Methyl-2-oxobutanoic acid and 2-Methyl-1-hydroxypropyl-ThPP. 3-Methyl-2-oxobutanoic acid + Thiamin diphosphate <=> 2-Methyl-1-hydroxypropyl-ThPP + CO2 (R07599, EC 1.2.4.4). Catalysed by 2-oxoisovalerate dehydrogenase E1 component: IPZ59_02160.
Links 2-Methyl-1-hydroxypropyl-ThPP + Enzyme N6-(lipoyl)lysine and Thiamin diphosphate + [Dihydrolipoyllysine-residue (2-methylpropanoyl)transferase] S-(2-methylpropanoyl)dihydrolipoyllysine. 2-Methyl-1-hydroxypropyl-ThPP + Enzyme N6-(lipoyl)lysine <=> [Dihydrolipoyllysine-residue (2-methylpropanoyl)transferase] S-(2-methylpropanoyl)dihydrolipoyllysine + Thiamin diphosphate (R07600, EC 1.2.4.4). Catalysed by 2-oxoisovalerate dehydrogenase E1 component: IPZ59_02160.
Links Thiamin diphosphate + 4-Methyl-2-oxopentanoate and 3-Methyl-1-hydroxybutyl-ThPP. 4-Methyl-2-oxopentanoate + Thiamin diphosphate <=> 3-Methyl-1-hydroxybutyl-ThPP + CO2 (R07601, EC 1.2.4.4). Catalysed by 2-oxoisovalerate dehydrogenase E1 component: IPZ59_02160.
Links 3-Methyl-1-hydroxybutyl-ThPP + Enzyme N6-(lipoyl)lysine and Thiamin diphosphate + [Dihydrolipoyllysine-residue (2-methylpropanoyl)transferase] S-(3-methylbutanoyl)dihydrolipoyllysine. 3-Methyl-1-hydroxybutyl-ThPP + Enzyme N6-(lipoyl)lysine <=> [Dihydrolipoyllysine-residue (2-methylpropanoyl)transferase] S-(3-methylbutanoyl)dihydrolipoyllysine + Thiamin diphosphate (R07602, EC 1.2.4.4). Catalysed by 2-oxoisovalerate dehydrogenase E1 component: IPZ59_02160.
Links Thiamin diphosphate + (S)-3-Methyl-2-oxopentanoic acid and 2-Methyl-1-hydroxybutyl-ThPP. (S)-3-Methyl-2-oxopentanoic acid + Thiamin diphosphate <=> 2-Methyl-1-hydroxybutyl-ThPP + CO2 (R07603, EC 1.2.4.4). Catalysed by 2-oxoisovalerate dehydrogenase E1 component: IPZ59_02160.
Links 2-Methyl-1-hydroxybutyl-ThPP + Enzyme N6-(lipoyl)lysine and Thiamin diphosphate + [Dihydrolipoyllysine-residue (2-methylpropanoyl)transferase] S-(2-methylbutanoyl)dihydrolipoyllysine. 2-Methyl-1-hydroxybutyl-ThPP + Enzyme N6-(lipoyl)lysine <=> [Dihydrolipoyllysine-residue (2-methylpropanoyl)transferase] S-(2-methylbutanoyl)dihydrolipoyllysine + Thiamin diphosphate (R07604, EC 1.2.4.4). Catalysed by 2-oxoisovalerate dehydrogenase E1 component: IPZ59_02160.
[Dihydrolipoyllysine-residue succinyltransferase] S-glutaryldihydrolipoyllysine => Enzyme N6-(dihydrolipoyl)lysine + Glutaryl-CoA. Glutaryl-CoA + Enzyme N6-(dihydrolipoyl)lysine <=> CoA + [Dihydrolipoyllysine-residue succinyltransferase] S-glutaryldihydrolipoyllysine (R02571, EC 2.3.1.61). Catalysed by 2-oxoglutarate dehydrogenase E2 component (dihydrolipoamide succinyltransferase): odhB (IPZ59_07855), IPZ59_12910.
[Dihydrolipoyllysine-residue succinyltransferase] S-succinyldihydrolipoyllysine => Succinyl-CoA + Enzyme N6-(dihydrolipoyl)lysine. Succinyl-CoA + Enzyme N6-(dihydrolipoyl)lysine <=> CoA + [Dihydrolipoyllysine-residue succinyltransferase] S-succinyldihydrolipoyllysine (R02570, EC 2.3.1.61). Catalysed by 2-oxoglutarate dehydrogenase E2 component (dihydrolipoamide succinyltransferase): odhB, IPZ59_12910.

This pathway is Lipoic acid metabolism - Mongoliitalea daihaiensis.
KEGG pathway mda00785
Class: Metabolism > Metabolism of cofactors and vitamins

Modules complete in this genome
Glycine cleavage system (M00621)
Pyruvate oxidation, pyruvate => acetyl-CoA (M00307)
Lipoic acid biosynthesis, plants and bacteria, octanoyl-ACP => dihydrolipoyl-E2/H (M00881)
